Histidine metabolism in Lachancea thermotolerans
Subsystem of ecModel_batch_curated (Yeast-Species-GEMs, ec_Lachancea_thermotolerans_GEM), a genome-scale metabolic model of Lachancea thermotolerans. It holds 20 reactions and 13 genes.

reaction | equation | compartment | EC | gene rule | PMID
aldehyde dehydrogenase (3-aminopropanal, NAD) | 3-aminopropanal + H2O + NAD -> beta-alanine + 2 H+ + NADH | cytoplasm | 1.2.1.3 | HFD1 or ALD3 or ALD2 | -
aldehyde dehydrogenase (acetaldehyde, NADP) | acetaldehyde + H2O + NADP(+) -> acetate + 2 H+ + NADPH | cytoplasm | 1.2.1.4 | ALD6 | -
aldehyde dehydrogenase (acetylaldehyde, NAD) | acetaldehyde + H2O + NAD -> acetate + 2 H+ + NADH | mitochondrion | 1.2.1.5 | ALD4 | -
aldehyde dehydrogenase (acetylaldehyde, NADP) | acetaldehyde + H2O + NADP(+) -> acetate + 2 H+ + NADPH | mitochondrion | 1.2.1.5 | ALD5 or ALD4 | -
aldehyde dehydrogenase (indole-3-acetaldehyde, NAD) | H2O + indol-3-ylacetaldehyde + NAD -> 2 H+ + indole-3-acetate + NADH | mitochondrion | 1.2.1.5 | ALD4 | -
aldehyde dehydrogenase (indole-3-acetaldehyde, NADP) | H2O + indol-3-ylacetaldehyde + NADP(+) -> 2 H+ + indole-3-acetate + NADPH | cytoplasm | 1.2.1.4 | ALD6 | -
aldehyde dehydrogenase (indole-3-acetaldehyde, NADP) | H2O + indol-3-ylacetaldehyde + NADP(+) -> 2 H+ + indole-3-acetate + NADPH | mitochondrion | 1.2.1.5 | ALD5 or ALD4 | -
aldehyde dehydrogenase (phenylacetaldehyde, NAD) | H2O + NAD + phenylacetaldehyde -> 2 H+ + NADH + phenylacetic acid | cytoplasm | 1.2.1.3 | ALD3 or ALD2 | -
Aminobutyraldehyde dehydrogenase | 4-aminobutanal + H2O + NAD -> gamma-aminobutyrate + 2 H+ + NADH | mitochondrion | 1.2.1.5 | ALD4 | -
ATP phosphoribosyltransferase | ATP + PRPP -> 5-phosphoribosyl-ATP + diphosphate | cytoplasm | 2.4.2.17 | HIS1 | -
phosphoribosyl-ATP pyrophosphatase (No1) | 5-phosphoribosyl-ATP + H2O + 7.9365e-06 prot_C5DK34 -> 1-(5-phosphoribosyl)-5'-AMP + diphosphate + H+ | cytoplasm | - | HIS4 | -
phosphoribosyl-AMP cyclohydrolase (No1) | 1-(5-phosphoribosyl)-5'-AMP + H2O + 7.9365e-06 prot_C5DK34 -> 1-(5-phospho-D-ribosyl)-5-[(5-phospho-D-ribosylamino)methylideneamino]imidazole-4-carboxamide | cytoplasm | - | HIS4 | -
1-(5-phosphoribosyl)-5-[(5-phosphoribosylamino)methylideneamino)imidazole-4-carboxamide isomerase (No1) | 1-(5-phospho-D-ribosyl)-5-[(5-phospho-D-ribosylamino)methylideneamino]imidazole-4-carboxamide + 8.6806e-06 prot_C5DHI6 -> 5-[(5-phospho-1-deoxy-D-ribulos-1-ylamino)methylideneamino]-1-(5-phospho-D-ribosyl)imidazole-4-carboxamide | cytoplasm | - | HIS6 | -
Imidazole-glycerol-3-phosphate synthase (No1) | 5-[(5-phospho-1-deoxy-D-ribulos-1-ylamino)methylideneamino]-1-(5-phospho-D-ribosyl)imidazole-4-carboxamide + L-glutamine + 4.4452e-08 prot_C5E2I9 -> AICAR + D-erythro-1-(imidazol-4-yl)glycerol 3-phosphate + H+ + L-glutamate | cytoplasm | - | HIS7 | -
imidazoleglycerol-phosphate dehydratase (No1) | D-erythro-1-(imidazol-4-yl)glycerol 3-phosphate + 2.7778e-07 prot_C5DET9 -> 3-(imidazol-4-yl)-2-oxopropyl dihydrogen phosphate + H2O | cytoplasm | - | HIS3 | -
histidinol-phosphate transaminase | 3-(imidazol-4-yl)-2-oxopropyl dihydrogen phosphate + L-glutamate -> 2-oxoglutarate + L-histidinol phosphate | cytoplasm | 2.6.1.9 | HIS5 | -
histidinol-phosphatase (No1) | H2O + L-histidinol phosphate + 1.298e-07 prot_C5E3F8 -> L-histidinol + phosphate | cytoplasm | - | HIS2 | -
histidinol dehydrogenase (No1) | H2O + L-histidinol + 2 NAD + 7.9365e-06 prot_C5DK34 -> 3 H+ + L-histidine + 2 NADH | cytoplasm | - | HIS4 | -
acetaldehyde dehydrogenase | acetaldehyde + H2O + NAD -> acetate + H+ + NADH | cytoplasm | 1.2.1.3 | HFD1 or ALD2 or ALD5 or ALD4 | -
raffinose invertase (No1) | raffinose [extracellular] + 8.6806e-06 prot_C5DHI6 [cytoplasm] -> D-fructose [extracellular] + melibiose [extracellular] | several | - | HIS6 | -